Lipoprotein biosynthesis (N-acyl transfer) in Vibrio ezurae NBRC 102218

Class: Protein modification. Proteins placed by automatic annotation (unreviewed entries).

Member: apolipoprotein N-acyltransferase (EC 2.3.1.269). Genes: lnt (VEZ01S_31_00160, U3CGD0)
  N-terminal S-1,2-diacyl-sn-glyceryl-L-cysteinyl-[lipoprotein] + a glycerophospholipid = N-acyl-S-1,2-diacyl-sn-glyceryl-L-cysteinyl-[lipoprotein] + a 2-acyl-sn-glycero-3-phospholipid + H(+) [RHEA:48228]
